Organism: Povalibacter uvarum. Proteins placed by automatic annotation (unreviewed entries).

Sub-pathway: lipid IV(A) from (3R)-3-hydroxytetradecanoyl-[acyl-carrier-protein] and UDP-N-acetyl-alpha-D-glucosamine
Step 1 of 6: acyl-[acyl-carrier-protein]--UDP-N-acetylglucosamine O-acyltransferase (EC 2.3.1.129). Genes: lpxA (HNQ60_000591, A0A841HI53)
  a (3R)-hydroxyacyl-[ACP] + UDP-N-acetyl-alpha-D-glucosamine = a UDP-3-O-[(3R)-3-hydroxyacyl]-N-acetyl-alpha-D-glucosamine + holo-[ACP] [RHEA:67812]
Step 2 of 6: UDP-3-O-acyl-N-acetylglucosamine deacetylase (EC 3.5.1.108). Genes: lpxC (HNQ60_003790, A0A841HQ59)
  a UDP-3-O-[(3R)-3-hydroxyacyl]-N-acetyl-alpha-D-glucosamine + H2O = a UDP-3-O-[(3R)-3-hydroxyacyl]-alpha-D-glucosamine + acetate [RHEA:67816]
Step 4 of 6: UDP-2,3-diacylglucosamine diphosphatase (EC 3.6.1.54). Genes: lpxH (HNQ60_000421, A0A841HHM0)
  UDP-2-N,3-O-bis[(3R)-3-hydroxytetradecanoyl]-alpha-D-glucosamine + H2O = 2-N,3-O-bis[(3R)-3-hydroxytetradecanoyl]-alpha-D-glucosaminyl 1-phosphate + UMP + 2 H(+) [RHEA:25213]
Step 6 of 6: tetraacyldisaccharide 4'-kinase (EC 2.7.1.130). Genes: lpxK (HNQ60_000671, A0A841HID7)
  a lipid A disaccharide + ATP = a lipid IVA + ADP + H(+) [RHEA:67840]

Pathway: lipid IV(A) biosynthesis (glycolipid biosynthesis) in Povalibacter uvarum.
